# Chlorocyclohexane and chlorobenzene degradation - Gimesia maris
KEGG pathway gmr00361
Organism: Gimesia maris (Prokaryotes > Bacteria > Planctomycetota > Gimesia)
Derived from the reference map by orthology, which does not show that the pathway is active here.
Class: Metabolism > Xenobiotics biodegradation and metabolism

## Reactions
* 2,5-Dichloro-carboxymethylenebut-2-en-4-olide => 2,5-Dichloro-4-oxohex-2-enedioate. 2,5-Dichloro-carboxymethylenebut-2-en-4-olide + H2O <=> 2,5-Dichloro-4-oxohex-2-enedioate (R06835, EC 3.1.1.45). Catalysed by carboxymethylenebutenolidase: clcD (GmarT_18290), GmarT_21990.
* Chloroacetic acid => Glycolate. Chloroacetic acid + H2O <=> Glycolate + Hydrochloric acid (R05287, EC 3.8.1.2). Catalysed by 2-haloacid dehalogenase: GmarT_55130.
* cis-2-Chloro-4-carboxymethylenebut-2-en-1,4-olide => 2-Chloromaleylacetate. cis-2-Chloro-4-carboxymethylenebut-2-en-1,4-olide + H2O <=> 2-Chloromaleylacetate (R05511, EC 3.1.1.45). Catalysed by carboxymethylenebutenolidase: clcD, GmarT_21990.
* trans-4-Carboxymethylenebut-2-en-4-olide => 2-Maleylacetate. trans-4-Carboxymethylenebut-2-en-4-olide + H2O <=> 2-Maleylacetate (R06838, EC 3.1.1.45). Catalysed by carboxymethylenebutenolidase: clcD, GmarT_21990.
* cis-4-Carboxymethylenebut-2-en-4-olide => 2-Maleylacetate. cis-4-Carboxymethylenebut-2-en-4-olide + H2O <=> 2-Maleylacetate (R03893, EC 3.1.1.45). Catalysed by carboxymethylenebutenolidase: clcD, GmarT_21990.
* Protoanemonin => cis-Acetylacrylate. Protoanemonin + H2O <=> cis-Acetylacrylate (R05510, EC 3.1.1.45). Catalysed by carboxymethylenebutenolidase: clcD, GmarT_21990.
* 2,3,5-Trichlorodienelactone => 2,3,5-Trichloromaleylacetate. 2,3,5-Trichlorodienelactone + H2O <=> 2,3,5-Trichloromaleylacetate (R09136, EC 3.1.1.45). Catalysed by carboxymethylenebutenolidase: clcD, GmarT_21990.
